Arginine and proline metabolism - Caldicellulosiruptor hydrothermalis
KEGG pathway chd00330
Organism: Caldicellulosiruptor hydrothermalis (Prokaryotes > Bacteria > other Bacillota > Caldicellulosiruptor)
Derived from the reference map by orthology, which does not show that the pathway is active here.
Class: Metabolism > Amino acid metabolism

Polyamine biosynthesis, arginine => agmatine => putrescine => spermidine (module M00133, complete in this genome)
(1) L-Arginine => Agmatine. L-Arginine <=> Agmatine + CO2 (R00566, EC 4.1.1.19). Catalysed by arginine decarboxylase: Calhy_0706.
(2) Agmatine => Putrescine. Agmatine + H2O <=> Putrescine + Urea (R01157, EC 3.5.3.11). Catalysed by agmatinase: Calhy_1411.
(3) New starting compound: S-Adenosyl-L-methionine => S-Adenosylmethioninamine. S-Adenosyl-L-methionine + H+ <=> S-Adenosylmethioninamine + CO2 (R00178, EC 4.1.1.50). Catalysed by S-adenosylmethionine decarboxylase: Calhy_0635.
(4) S-Adenosylmethioninamine + Putrescine => Spermidine. S-Adenosylmethioninamine + Putrescine <=> 5'-Methylthioadenosine + Spermidine (R01920, EC 2.5.1.16). Catalysed by spermidine synthase: Calhy_1412.

Proline biosynthesis, glutamate => proline (module M00015, complete in this genome)
(1) L-Glutamate => L-Glutamyl 5-phosphate. ATP + L-Glutamate <=> ADP + L-Glutamyl 5-phosphate (R00239, EC 2.7.2.11). Catalysed by glutamate 5-kinase: Calhy_1108.
(2) L-Glutamyl 5-phosphate => L-Glutamate 5-semialdehyde. L-Glutamate 5-semialdehyde + Orthophosphate + NADP+ <=> L-Glutamyl 5-phosphate + NADPH + H+ (R03313, EC 1.2.1.41). Catalysed by glutamate-5-semialdehyde dehydrogenase: Calhy_1109.
(3) L-Glutamate 5-semialdehyde <=> (S)-1-Pyrroline-5-carboxylate. L-Glutamate 5-semialdehyde <=> (S)-1-Pyrroline-5-carboxylate + H2O (R03314). Non-enzymatic.
(4) (S)-1-Pyrroline-5-carboxylate <=> L-Proline. L-Proline + NADP+ <=> (S)-1-Pyrroline-5-carboxylate + NADPH + H+ (R01251, EC 1.5.1.2). Catalysed by pyrroline-5-carboxylate reductase: Calhy_1387.

Further reactions
- (S)-1-Pyrroline-5-carboxylate <=> L-Proline. L-Proline + NAD+ <=> (S)-1-Pyrroline-5-carboxylate + NADH + H+ (R01248, EC 1.5.1.2). Catalysed by pyrroline-5-carboxylate reductase: Calhy_1387.
- L-1-Pyrroline-3-hydroxy-5-carboxylate => Hydroxyproline. Hydroxyproline + NAD+ <=> L-1-Pyrroline-3-hydroxy-5-carboxylate + NADH + H+ (R03291, EC 1.5.1.2). Catalysed by pyrroline-5-carboxylate reductase: Calhy_1387.
- L-1-Pyrroline-3-hydroxy-5-carboxylate => Hydroxyproline. Hydroxyproline + NADP+ <=> L-1-Pyrroline-3-hydroxy-5-carboxylate + NADPH + H+ (R03293, EC 1.5.1.2). Catalysed by pyrroline-5-carboxylate reductase: Calhy_1387.
- L-erythro-4-Hydroxyglutamate => (4R)-4-Hydroxy-2-oxoglutarate. L-erythro-4-Hydroxyglutamate + 2-Oxoglutarate <=> (4R)-4-Hydroxy-2-oxoglutarate + L-Glutamate (R05052, EC 2.6.1.1). Catalysed by aspartate aminotransferase: Calhy_1606.

Modules complete in this genome
- Polyamine biosynthesis, arginine => agmatine => putrescine => spermidine (M00133)
- Proline biosynthesis, glutamate => proline (M00015)
